Organism: Mus musculus (translated from human by orthology)

Regulation collected from pathway and interaction resources:
1. Binding partners, no direction known: Smad3 [HINT, HPRD, SPIKE; PMID 15527767]

Target: Jph3
Identifier: Q9ET77
Protein name: Junctophilin-3